Pathway: Lysine biosynthesis - Paenibacillus crassostreae
KEGG pathway pcx00300
Organism: Paenibacillus crassostreae (Prokaryotes > Bacteria > Bacilli > Paenibacillus)
The steps and any description are KEGG's general ones. This genome's genes are matched to them by orthology.
Only part of this genome's gene assignments is listed here.
Class: Metabolism > Amino acid metabolism

Lysine biosynthesis, DAP aminotransferase pathway, aspartate => lysine (module M00527, complete in this genome)
1) L-Aspartate => 4-Phospho-L-aspartate. ATP + L-Aspartate <=> ADP + 4-Phospho-L-aspartate (R00480, EC 2.7.2.4). Catalysed by aspartate kinase: LPB68_04100, LPB68_20125.
2) 4-Phospho-L-aspartate => L-Aspartate 4-semialdehyde. L-Aspartate 4-semialdehyde + Orthophosphate + NADP+ <=> 4-Phospho-L-aspartate + NADPH + H+ (R02291, EC 1.2.1.11). Catalysed by aspartate-semialdehyde dehydrogenase: LPB68_20120.
3) L-Aspartate 4-semialdehyde => (2S,4S)-4-Hydroxy-2,3,4,5-tetrahydrodipicolinate. L-Aspartate 4-semialdehyde + Pyruvate <=> (2S,4S)-4-Hydroxy-2,3,4,5-tetrahydrodipicolinate + H2O (R10147, EC 4.3.3.7). Catalysed by 4-hydroxy-tetrahydrodipicolinate synthase: LPB68_20130.
4) (2S,4S)-4-Hydroxy-2,3,4,5-tetrahydrodipicolinate => 2,3,4,5-Tetrahydrodipicolinate. 2,3,4,5-Tetrahydrodipicolinate + NAD+ + H2O <=> (2S,4S)-4-Hydroxy-2,3,4,5-tetrahydrodipicolinate + NADH + H+ (R04198, EC 1.17.1.8). Catalysed by 4-hydroxy-tetrahydrodipicolinate reductase: LPB68_03285. Alternatively: 2,3,4,5-Tetrahydrodipicolinate + NADP+ + H2O <=> (2S,4S)-4-Hydroxy-2,3,4,5-tetrahydrodipicolinate + NADPH + H+ (R04199, EC 1.17.1.8). Catalysed by 4-hydroxy-tetrahydrodipicolinate reductase: LPB68_03285.
5) 2,3,4,5-Tetrahydrodipicolinate <=> LL-2,6-Diaminoheptanedioate. LL-2,6-Diaminoheptanedioate + 2-Oxoglutarate <=> 2,3,4,5-Tetrahydrodipicolinate + L-Glutamate + H2O (R07613, EC 2.6.1.83). Catalysed by LL-diaminopimelate aminotransferase: LPB68_05110.
6) LL-2,6-Diaminoheptanedioate <=> meso-2,6-Diaminoheptanedioate (R02735, EC 5.1.1.7). Catalysed by diaminopimelate epimerase: LPB68_04470.
7) meso-2,6-Diaminoheptanedioate => L-Lysine. meso-2,6-Diaminoheptanedioate <=> L-Lysine + CO2 (R00451, EC 4.1.1.20). Catalysed by diaminopimelate decarboxylase: LPB68_03820.

Further reactions
  N-Succinyl-2-L-amino-6-oxoheptanedioate <=> N-Succinyl-LL-2,6-diaminoheptanedioate. N-Succinyl-LL-2,6-diaminoheptanedioate + 2-Oxoglutarate <=> N-Succinyl-2-L-amino-6-oxoheptanedioate + L-Glutamate (R04475, EC 2.6.1.17). Catalysed by acetylornithine/N-succinyldiaminopimelate aminotransferase: LPB68_14300.
  L-2-Amino-6-oxoheptanedioate <=> meso-2,6-Diaminoheptanedioate. meso-2,6-Diaminoheptanedioate + NADP+ + H2O <=> L-2-Amino-6-oxoheptanedioate + Ammonia + NADPH + H+ (R02755, EC 1.4.1.16). Catalysed by diaminopimelate dehydrogenase: LPB68_06065.
  meso-2,6-Diaminoheptanedioate => UDP-N-acetylmuramoyl-L-alanyl-gamma-D-glutamyl-meso-2,6-diaminopimelate. ATP + UDP-N-acetylmuramoyl-L-alanyl-D-glutamate + meso-2,6-Diaminoheptanedioate <=> ADP + Orthophosphate + UDP-N-acetylmuramoyl-L-alanyl-gamma-D-glutamyl-meso-2,6-diaminopimelate (R02788, EC 6.3.2.13). Catalysed by UDP-N-acetylmuramoyl-L-alanyl-D-glutamate--2,6-diaminopimelate ligase: LPB68_01670, LPB68_05240.
  UDP-N-acetylmuramoyl-L-alanyl-gamma-D-glutamyl-meso-2,6-diaminopimelate => UDP-N-acetylmuramoyl-L-alanyl-D-glutamyl-6-carboxy-L-lysyl-D-alanyl-D-alanine. ATP + UDP-N-acetylmuramoyl-L-alanyl-gamma-D-glutamyl-meso-2,6-diaminopimelate + D-Alanyl-D-alanine <=> ADP + Orthophosphate + UDP-N-acetylmuramoyl-L-alanyl-D-glutamyl-6-carboxy-L-lysyl-D-alanyl-D-alanine (R04617, EC 6.3.2.10). Catalysed by UDP-N-acetylmuramoyl-tripeptide--D-alanyl-D-alanine ligase: LPB68_05235.
  L-Homoserine <=> L-Aspartate 4-semialdehyde. L-Homoserine + NAD+ <=> L-Aspartate 4-semialdehyde + NADH + H+ (R01773, EC 1.1.1.3). Catalysed by homoserine dehydrogenase: LPB68_06475.
  L-Homoserine <=> L-Aspartate 4-semialdehyde. L-Homoserine + NADP+ <=> L-Aspartate 4-semialdehyde + NADPH + H+ (R01775, EC 1.1.1.3). Catalysed by homoserine dehydrogenase: LPB68_06475.

Modules complete in this genome
  Lysine biosynthesis, DAP dehydrogenase pathway, aspartate => lysine (M00526)
  Lysine biosynthesis, DAP aminotransferase pathway, aspartate => lysine (M00527)
